Organism: Trifolium pratense
Source: MapMan bin assignment (PLAZA 5.0)

Subgroup 1 (3):
TPR.G21900, TPR.G28216, TPR.G32593

Subgroup 2 (6):
TPR.G2016, TPR.G12164, TPR.G32757, TPR.G7959, TPR.G22675, TPR.G14332

Subgroup 3 (2):
TPR.G3736 TPR.G8832

MapMan bin: Protein modification > phosphorylation > TKL protein kinase superfamily > LRR-X protein kinase families
Identifier: 18.4.1.10
Parent bin: Protein modification > phosphorylation > TKL protein kinase superfamily
Child terms with annotated genes: Protein modification > phosphorylation > TKL protein kinase superfamily > LRR-X protein kinase families > protein kinase (LRR-Xa) (3); Protein modification > phosphorylation > TKL protein kinase superfamily > LRR-X protein kinase families > protein kinase (LRR-Xb) (6); Protein modification > phosphorylation > TKL protein kinase superfamily > LRR-X protein kinase families > protein kinase (LRR-Xc) (2)
